Pathway: Propanoate metabolism - Ampullimonas aquatilis
KEGG pathway aaqa00640
Organism: Ampullimonas aquatilis (Prokaryotes > Bacteria > Betaproteobacteria > Ampullimonas)
Derived from the reference map by orthology, which does not show that the pathway is active here.
Only part of this genome's gene assignments is listed here.
Class: Metabolism > Carbohydrate metabolism

## Reactions
Oxaloacetate + Propanoyl-CoA <=> 2-Methylcitrate. 2-Methylcitrate + CoA <=> Propanoyl-CoA + Oxaloacetate + H2O (R00931, EC 2.3.3.5). Catalysed by 2-methylcitrate synthase: prpC (ACMYR3_06745).
(Z)-But-2-ene-1,2,3-tricarboxylate <=> (2S,3R)-3-Hydroxybutane-1,2,3-tricarboxylate. (2S,3R)-3-Hydroxybutane-1,2,3-tricarboxylate <=> (Z)-But-2-ene-1,2,3-tricarboxylate + H2O (R04425, EC 4.2.1.99). Catalysed by aconitate hydratase 2 / 2-methylisocitrate dehydratase: acnB (ACMYR3_07550); aconitate hydratase A / 2-methylisocitrate dehydratase: acnA (ACMYR3_11505).
(2S,3R)-3-Hydroxybutane-1,2,3-tricarboxylate <=> Succinate. (2S,3R)-3-Hydroxybutane-1,2,3-tricarboxylate <=> Pyruvate + Succinate (R00409, EC 4.1.3.30). Catalysed by isocitrate/methylisocitrate lyase: aceA (ACMYR3_07555); methylisocitrate lyase: prpB (ACMYR3_06750).
Propanoyl-CoA <=> Propionyladenylate. Propionyladenylate + CoA <=> AMP + Propanoyl-CoA (R00926, EC 6.2.1.1). Catalysed by acetyl-CoA synthetase: acs (ACMYR3_10530).
Propionyladenylate <=> Propanoate. ATP + Propanoate <=> Diphosphate + Propionyladenylate (R01354, EC 6.2.1.1). Catalysed by acetyl-CoA synthetase: acs.
Enzyme N6-(dihydrolipoyl)lysine => Enzyme N6-(lipoyl)lysine. Enzyme N6-(dihydrolipoyl)lysine + NAD+ <=> Enzyme N6-(lipoyl)lysine + NADH + H+ (R07618, EC 1.8.1.4). Catalysed by dihydrolipoyl dehydrogenase: lpdA (ACMYR3_05450).
Acetyl-CoA => Malonyl-CoA. ATP + Acetyl-CoA + HCO3- <=> ADP + Orthophosphate + Malonyl-CoA (R00742, EC 6.4.1.2). Catalysed by acetyl-CoA carboxylase, biotin carboxylase subunit: accC (ACMYR3_14390); acetyl-CoA carboxylase carboxyl transferase subunit beta: accD (ACMYR3_11395).
Succinate <=> Succinyl-CoA. ATP + Succinate + CoA <=> ADP + Orthophosphate + Succinyl-CoA (R00405, EC 6.2.1.5). Catalysed by succinyl-CoA synthetase alpha subunit: sucD (ACMYR3_13795); succinyl-CoA synthetase beta subunit: sucC (ACMYR3_13790).
